# Fatty acid biosynthesis - Pseudomonas parafulva
KEGG pathway ppv00061
Organism: Pseudomonas parafulva (Prokaryotes > Bacteria > other Gammaproteobacteria > Pseudomonas)
Genes are placed on KEGG's reference pathway by orthology. The organism may not use every step.
Class: Metabolism > Lipid metabolism

Fatty acid biosynthesis, elongation (module M00083, complete in this genome)
Step 1: Acetyl-[acyl-carrier protein] + Malonyl-[acyl-carrier protein] => Acetoacetyl-[acp]. Acetyl-[acyl-carrier protein] + Malonyl-[acyl-carrier protein] <=> Acetoacetyl-[acp] + CO2 + Acyl-carrier protein (R04355, EC 2.3.1.179, 2.3.1.41). Catalysed by 3-oxoacyl-[acyl-carrier-protein] synthase I: NJ69_10040; 3-oxoacyl-[acyl-carrier-protein] synthase II: NJ69_03760.
Step 2: Acetoacetyl-[acp] <=> (3R)-3-Hydroxybutanoyl-[acyl-carrier protein]. (3R)-3-Hydroxybutanoyl-[acyl-carrier protein] + NADP+ <=> Acetoacetyl-[acp] + NADPH + H+ (R04533, EC 1.1.1.100). Catalysed by 3-oxoacyl-[acyl-carrier protein] reductase: NJ69_03350, fabG (NJ69_03750), fabG (NJ69_22020), NJ69_09840.
Step 3: (3R)-3-Hydroxybutanoyl-[acyl-carrier protein] <=> But-2-enoyl-[acyl-carrier protein]. (3R)-3-Hydroxybutanoyl-[acyl-carrier protein] <=> But-2-enoyl-[acyl-carrier protein] + H2O (R04428, EC 4.2.1.59). Catalysed by 3-hydroxyacyl-[acyl-carrier protein] dehydratase / trans-2-decenoyl-[acyl-carrier protein] isomerase: NJ69_10035; 3-hydroxyacyl-[acyl-carrier-protein] dehydratase: NJ69_12815.
Step 4: But-2-enoyl-[acyl-carrier protein] <=> Butyryl-[acp]. Butyryl-[acp] + NAD+ <=> But-2-enoyl-[acyl-carrier protein] + NADH + H+ (R04429, EC 1.3.1.9). Catalysed by enoyl-[acyl-carrier protein] reductase / trans-2-enoyl-CoA reductase (NAD+): NJ69_14125.
Step 5: Butyryl-[acp] + Malonyl-[acyl-carrier protein] => 3-Oxohexanoyl-[acp]. Butyryl-[acp] + Malonyl-[acyl-carrier protein] <=> 3-Oxohexanoyl-[acp] + CO2 + Acyl-carrier protein (R04952, EC 2.3.1.179, 2.3.1.41). Catalysed by 3-oxoacyl-[acyl-carrier-protein] synthase I: NJ69_10040; 3-oxoacyl-[acyl-carrier-protein] synthase II: NJ69_03760.
Step 6: 3-Oxohexanoyl-[acp] <=> (3R)-3-Hydroxyhexanoyl-[acyl-carrier protein]. (3R)-3-Hydroxyhexanoyl-[acyl-carrier protein] + NADP+ <=> 3-Oxohexanoyl-[acp] + NADPH + H+ (R04953, EC 1.1.1.100). Catalysed by 3-oxoacyl-[acyl-carrier protein] reductase: NJ69_03350, fabG, NJ69_09840.
Step 7: (3R)-3-Hydroxyhexanoyl-[acyl-carrier protein] <=> trans-Hex-2-enoyl-[acp]. (3R)-3-Hydroxyhexanoyl-[acyl-carrier protein] <=> trans-Hex-2-enoyl-[acp] + H2O (R04954, EC 4.2.1.59). Catalysed by 3-hydroxyacyl-[acyl-carrier protein] dehydratase / trans-2-decenoyl-[acyl-carrier protein] isomerase: NJ69_10035; 3-hydroxyacyl-[acyl-carrier-protein] dehydratase: NJ69_12815.
Step 8: trans-Hex-2-enoyl-[acp] <=> Hexanoyl-[acp]. Hexanoyl-[acp] + NAD+ <=> trans-Hex-2-enoyl-[acp] + NADH + H+ (R04955, EC 1.3.1.9). Catalysed by enoyl-[acyl-carrier protein] reductase / trans-2-enoyl-CoA reductase (NAD+): NJ69_14125.
Step 9: Hexanoyl-[acp] + Malonyl-[acyl-carrier protein] => 3-Oxooctanoyl-[acp]. Hexanoyl-[acp] + Malonyl-[acyl-carrier protein] <=> 3-Oxooctanoyl-[acp] + CO2 + Acyl-carrier protein (R04957, EC 2.3.1.179, 2.3.1.41). Catalysed by 3-oxoacyl-[acyl-carrier-protein] synthase I: NJ69_10040; 3-oxoacyl-[acyl-carrier-protein] synthase II: NJ69_03760.
Step 10: 3-Oxooctanoyl-[acp] <=> (3R)-3-Hydroxyoctanoyl-[acyl-carrier protein]. (3R)-3-Hydroxyoctanoyl-[acyl-carrier protein] + NADP+ <=> 3-Oxooctanoyl-[acp] + NADPH + H+ (R04536, EC 1.1.1.100). Catalysed by 3-oxoacyl-[acyl-carrier protein] reductase: NJ69_03350, fabG, NJ69_09840.
Step 11: (3R)-3-Hydroxyoctanoyl-[acyl-carrier protein] <=> trans-Oct-2-enoyl-[acp]. (3R)-3-Hydroxyoctanoyl-[acyl-carrier protein] <=> trans-Oct-2-enoyl-[acp] + H2O (R04537, EC 4.2.1.59). Catalysed by 3-hydroxyacyl-[acyl-carrier protein] dehydratase / trans-2-decenoyl-[acyl-carrier protein] isomerase: NJ69_10035; 3-hydroxyacyl-[acyl-carrier-protein] dehydratase: NJ69_12815.
Step 12: trans-Oct-2-enoyl-[acp] <=> Octanoyl-[acp]. Octanoyl-[acp] + NAD+ <=> trans-Oct-2-enoyl-[acp] + NADH + H+ (R04958, EC 1.3.1.9). Catalysed by enoyl-[acyl-carrier protein] reductase / trans-2-enoyl-CoA reductase (NAD+): NJ69_14125.
Step 13: Octanoyl-[acp] + Malonyl-[acyl-carrier protein] => 3-Oxodecanoyl-[acp]. Octanoyl-[acp] + Malonyl-[acyl-carrier protein] <=> 3-Oxodecanoyl-[acp] + CO2 + Acyl-carrier protein (R04960, EC 2.3.1.179, 2.3.1.41). Catalysed by 3-oxoacyl-[acyl-carrier-protein] synthase I: NJ69_10040; 3-oxoacyl-[acyl-carrier-protein] synthase II: NJ69_03760.
Step 14: 3-Oxodecanoyl-[acp] <=> (3R)-3-Hydroxydecanoyl-[acyl-carrier protein]. (3R)-3-Hydroxydecanoyl-[acyl-carrier protein] + NADP+ <=> 3-Oxodecanoyl-[acp] + NADPH (R04534, EC 1.1.1.100). Catalysed by 3-oxoacyl-[acyl-carrier protein] reductase: NJ69_03350, fabG, NJ69_09840.
Step 15: (3R)-3-Hydroxydecanoyl-[acyl-carrier protein] <=> trans-Dec-2-enoyl-[acp]. (3R)-3-Hydroxydecanoyl-[acyl-carrier protein] <=> trans-Dec-2-enoyl-[acp] + H2O (R04535, EC 4.2.1.59). Catalysed by 3-hydroxyacyl-[acyl-carrier protein] dehydratase / trans-2-decenoyl-[acyl-carrier protein] isomerase: NJ69_10035; 3-hydroxyacyl-[acyl-carrier-protein] dehydratase: NJ69_12815.
Step 16: trans-Dec-2-enoyl-[acp] <=> Decanoyl-[acp]. Decanoyl-[acp] + NAD+ <=> trans-Dec-2-enoyl-[acp] + NADH + H+ (R04961, EC 1.3.1.9). Catalysed by enoyl-[acyl-carrier protein] reductase / trans-2-enoyl-CoA reductase (NAD+): NJ69_14125.
Step 17: Decanoyl-[acp] + Malonyl-[acyl-carrier protein] => 3-Oxododecanoyl-[acp]. Decanoyl-[acp] + Malonyl-[acyl-carrier protein] <=> 3-Oxododecanoyl-[acp] + CO2 + Acyl-carrier protein (R04963, EC 2.3.1.179, 2.3.1.41). Catalysed by 3-oxoacyl-[acyl-carrier-protein] synthase I: NJ69_10040; 3-oxoacyl-[acyl-carrier-protein] synthase II: NJ69_03760.
Step 18: 3-Oxododecanoyl-[acp] <=> (3R)-3-Hydroxydodecanoyl-[acyl-carrier protein]. (3R)-3-Hydroxydodecanoyl-[acyl-carrier protein] + NADP+ <=> 3-Oxododecanoyl-[acp] + NADPH + H+ (R04964, EC 1.1.1.100). Catalysed by 3-oxoacyl-[acyl-carrier protein] reductase: NJ69_03350, fabG, NJ69_09840.
Step 19: (3R)-3-Hydroxydodecanoyl-[acyl-carrier protein] <=> trans-Dodec-2-enoyl-[acp]. (3R)-3-Hydroxydodecanoyl-[acyl-carrier protein] <=> trans-Dodec-2-enoyl-[acp] + H2O (R04965, EC 4.2.1.59). Catalysed by 3-hydroxyacyl-[acyl-carrier protein] dehydratase / trans-2-decenoyl-[acyl-carrier protein] isomerase: NJ69_10035; 3-hydroxyacyl-[acyl-carrier-protein] dehydratase: NJ69_12815.
Step 20: trans-Dodec-2-enoyl-[acp] <=> Dodecanoyl-[acyl-carrier protein]. Dodecanoyl-[acyl-carrier protein] + NAD+ <=> trans-Dodec-2-enoyl-[acp] + NADH + H+ (R04724, EC 1.3.1.9). Catalysed by enoyl-[acyl-carrier protein] reductase / trans-2-enoyl-CoA reductase (NAD+): NJ69_14125.
Step 21: Dodecanoyl-[acyl-carrier protein] + Malonyl-[acyl-carrier protein] => 3-Oxotetradecanoyl-[acp]. Dodecanoyl-[acyl-carrier protein] + Malonyl-[acyl-carrier protein] <=> 3-Oxotetradecanoyl-[acp] + CO2 + Acyl-carrier protein (R04726, EC 2.3.1.179, 2.3.1.41). Catalysed by 3-oxoacyl-[acyl-carrier-protein] synthase I: NJ69_10040; 3-oxoacyl-[acyl-carrier-protein] synthase II: NJ69_03760.
Step 22: 3-Oxotetradecanoyl-[acp] <=> (3R)-3-Hydroxytetradecanoyl-[acyl-carrier protein]. (3R)-3-Hydroxytetradecanoyl-[acyl-carrier protein] + NADP+ <=> 3-Oxotetradecanoyl-[acp] + NADPH + H+ (R04566, EC 1.1.1.100). Catalysed by 3-oxoacyl-[acyl-carrier protein] reductase: NJ69_03350, fabG, NJ69_09840.
Step 23: (3R)-3-Hydroxytetradecanoyl-[acyl-carrier protein] <=> trans-Tetradec-2-enoyl-[acp]. (3R)-3-Hydroxytetradecanoyl-[acyl-carrier protein] <=> trans-Tetradec-2-enoyl-[acp] + H2O (R04568, EC 4.2.1.59). Catalysed by 3-hydroxyacyl-[acyl-carrier protein] dehydratase / trans-2-decenoyl-[acyl-carrier protein] isomerase: NJ69_10035; 3-hydroxyacyl-[acyl-carrier-protein] dehydratase: NJ69_12815.
Step 24: trans-Tetradec-2-enoyl-[acp] <=> Tetradecanoyl-[acp]. Tetradecanoyl-[acp] + NAD+ <=> trans-Tetradec-2-enoyl-[acp] + NADH + H+ (R04966, EC 1.3.1.9). Catalysed by enoyl-[acyl-carrier protein] reductase / trans-2-enoyl-CoA reductase (NAD+): NJ69_14125.
Step 25: Tetradecanoyl-[acp] + Malonyl-[acyl-carrier protein] => 3-Oxohexadecanoyl-[acp]. Tetradecanoyl-[acp] + Malonyl-[acyl-carrier protein] <=> 3-Oxohexadecanoyl-[acp] + CO2 + Acyl-carrier protein (R04968, EC 2.3.1.179, 2.3.1.41). Catalysed by 3-oxoacyl-[acyl-carrier-protein] synthase I: NJ69_10040; 3-oxoacyl-[acyl-carrier-protein] synthase II: NJ69_03760.
Step 26: 3-Oxohexadecanoyl-[acp] <=> (3R)-3-Hydroxypalmitoyl-[acyl-carrier protein]. (3R)-3-Hydroxypalmitoyl-[acyl-carrier protein] + NADP+ <=> 3-Oxohexadecanoyl-[acp] + NADPH + H+ (R04543, EC 1.1.1.100). Catalysed by 3-oxoacyl-[acyl-carrier protein] reductase: NJ69_03350, fabG, NJ69_09840.
Step 27: (3R)-3-Hydroxypalmitoyl-[acyl-carrier protein] <=> trans-Hexadec-2-enoyl-[acp]. (3R)-3-Hydroxypalmitoyl-[acyl-carrier protein] <=> trans-Hexadec-2-enoyl-[acp] + H2O (R04544, EC 4.2.1.59). Catalysed by 3-hydroxyacyl-[acyl-carrier protein] dehydratase / trans-2-decenoyl-[acyl-carrier protein] isomerase: NJ69_10035; 3-hydroxyacyl-[acyl-carrier-protein] dehydratase: NJ69_12815.
Step 28: trans-Hexadec-2-enoyl-[acp] <=> Hexadecanoyl-[acp]. Hexadecanoyl-[acp] + NAD+ <=> trans-Hexadec-2-enoyl-[acp] + NADH + H+ (R04969, EC 1.3.1.9). Catalysed by enoyl-[acyl-carrier protein] reductase / trans-2-enoyl-CoA reductase (NAD+): NJ69_14125.

Fatty acid biosynthesis, initiation (module M00082, complete in this genome)
Step 1: Acetyl-CoA <=> Malonyl-CoA. ATP + Acetyl-CoA + HCO3- <=> ADP + Orthophosphate + Malonyl-CoA (R00742, EC 6.4.1.2). Catalysed by acetyl-CoA carboxylase, biotin carboxylase subunit: NJ69_21850; acetyl-CoA carboxylase carboxyl transferase subunit alpha: NJ69_12790; acetyl-CoA carboxylase carboxyl transferase subunit beta: NJ69_03925; acetyl-CoA carboxylase biotin carboxyl carrier protein: NJ69_21855.
Step 2: Malonyl-CoA => Malonyl-[acyl-carrier protein]. Malonyl-CoA + Acyl-carrier protein <=> CoA + Malonyl-[acyl-carrier protein] (R01626, EC 2.3.1.39). Catalysed by [acyl-carrier-protein] S-malonyltransferase: NJ69_03745.
Step 3: From the substrate of step 1: Acetyl-CoA => Acetyl-[acyl-carrier protein]. Reaction R01624. No gene is listed for this step.
Step 4: Acetyl-[acyl-carrier protein] + Malonyl-[acyl-carrier protein] => Acetoacetyl-[acp]. Reaction R04355 (NJ69_10040, NJ69_03760), as in step 1 of module M00083.
Alternative to steps 3-4: Acetyl-CoA + Malonyl-[acyl-carrier protein] => Acetoacetyl-[acp]. Acetyl-CoA + Malonyl-[acyl-carrier protein] <=> Acetoacetyl-[acp] + CoA + CO2 (R10707, EC 2.3.1.180). Catalysed by 3-oxoacyl-[acyl-carrier-protein] synthase III: NJ69_11010, NJ69_03315.

Further reactions
Hexadecanoic acid => Palmitoyl-CoA. ATP + Hexadecanoic acid + CoA <=> AMP + Palmitoyl-CoA + Diphosphate (R01280, EC 6.2.1.3). Catalysed by long-chain-fatty-acid---CoA ligase: NJ69_03085, NJ69_03090, NJ69_06490.
Acyl-[acyl-carrier protein] + Malonyl-[acyl-carrier protein] => 3-Oxoacyl-[acyl-carrier protein]. Acyl-[acyl-carrier protein] + Malonyl-[acyl-carrier protein] <=> 3-Oxoacyl-[acyl-carrier protein] + CO2 + Acyl-carrier protein (R02768, EC 2.3.1.179, 2.3.1.41). Catalysed by 3-oxoacyl-[acyl-carrier-protein] synthase I: NJ69_10040; 3-oxoacyl-[acyl-carrier-protein] synthase II: NJ69_03760.
3-Oxoacyl-[acyl-carrier protein] <=> (3R)-3-Hydroxyacyl-[acyl-carrier protein]. (3R)-3-Hydroxyacyl-[acyl-carrier protein] + NADP+ <=> 3-Oxoacyl-[acyl-carrier protein] + NADPH + H+ (R02767, EC 1.1.1.100). Catalysed by 3-oxoacyl-[acyl-carrier protein] reductase: NJ69_03350, fabG, NJ69_09840.
(3R)-3-Hydroxyacyl-[acyl-carrier protein] <=> trans-2,3-Dehydroacyl-[acyl-carrier protein]. (3R)-3-Hydroxyacyl-[acyl-carrier protein] <=> trans-2,3-Dehydroacyl-[acyl-carrier protein] + H2O (R10208, EC 4.2.1.59). Catalysed by 3-hydroxyacyl-[acyl-carrier protein] dehydratase / trans-2-decenoyl-[acyl-carrier protein] isomerase: NJ69_10035; 3-hydroxyacyl-[acyl-carrier-protein] dehydratase: NJ69_12815.
trans-2,3-Dehydroacyl-[acyl-carrier protein] <=> Acyl-[acyl-carrier protein]. Acyl-[acyl-carrier protein] + NAD+ <=> trans-2,3-Dehydroacyl-[acyl-carrier protein] + NADH + H+ (R01403, EC 1.3.1.9). Catalysed by enoyl-[acyl-carrier protein] reductase / trans-2-enoyl-CoA reductase (NAD+): NJ69_14125.
Hexadecanoyl-[acp] + Malonyl-[acyl-carrier protein] => 3-Oxostearoyl-[acp]. Hexadecanoyl-[acp] + Malonyl-[acyl-carrier protein] <=> 3-Oxostearoyl-[acp] + Acyl-carrier protein + CO2 (R07762, EC 2.3.1.179, 2.3.1.41). Catalysed by 3-oxoacyl-[acyl-carrier-protein] synthase I: NJ69_10040; 3-oxoacyl-[acyl-carrier-protein] synthase II: NJ69_03760.
3-Oxostearoyl-[acp] <=> (3R)-3-Hydroxyoctadecanoyl-[acyl-carrier protein]. 3-Oxostearoyl-[acp] + NADPH + H+ <=> (3R)-3-Hydroxyoctadecanoyl-[acyl-carrier protein] + NADP+ (R07763, EC 1.1.1.100). Catalysed by 3-oxoacyl-[acyl-carrier protein] reductase: NJ69_03350, fabG, NJ69_09840.
(3R)-3-Hydroxyoctadecanoyl-[acyl-carrier protein] <=> (2E)-Octadecenoyl-[acp]. (3R)-3-Hydroxyoctadecanoyl-[acyl-carrier protein] <=> (2E)-Octadecenoyl-[acp] + H2O (R07764, EC 2.3.1.-, 4.2.1.-). Catalysed by 3-hydroxyacyl-[acyl-carrier-protein] dehydratase: NJ69_12815.
trans-Dec-2-enoyl-[acp] <=> cis-Dec-3-enoyl-[acp] (R07639, EC 5.3.3.14). Catalysed by 3-hydroxyacyl-[acyl-carrier protein] dehydratase / trans-2-decenoyl-[acyl-carrier protein] isomerase: NJ69_10035.
Long-chain fatty acid => Long-chain acyl-CoA. ATP + Long-chain fatty acid + CoA <=> AMP + Diphosphate + Long-chain acyl-CoA (R00390, EC 6.2.1.3). Catalysed by long-chain-fatty-acid---CoA ligase: NJ69_03085, NJ69_03090, NJ69_06490.

Other genes on the map
NJ69_03320: acyl carrier protein [K02078]
NJ69_03755: acyl carrier protein [K02078]

Modules complete in this genome
beta-Oxidation, acyl-CoA synthesis (M00086)
Fatty acid biosynthesis, initiation (M00082)
Fatty acid biosynthesis, elongation (M00083)
